L-lysine biosynthesis via DAP pathway in Formosa agariphila KMM 3901

Class: Amino-acid biosynthesis. Proteins placed by automatic annotation (unreviewed entries).

Sub-pathway: (S)-tetrahydrodipicolinate from L-aspartate
Step 1 of 4: aspartate kinase (EC 2.7.2.4). Genes: BN863_1280 (T2KGG2), BN863_32740 (T2KRA5)
  L-aspartate + ATP = 4-phospho-L-aspartate + ADP [RHEA:23776]
Step 1 of 4: aspartate kinase (EC 2.7.2.4); homoserine dehydrogenase (EC 1.1.1.3). Genes: BN863_3510 (T2KI15), BN863_14100 (T2KJQ4)
  L-aspartate + ATP = 4-phospho-L-aspartate + ADP [RHEA:23776]
  L-homoserine + NAD(+) = L-aspartate 4-semialdehyde + NADH + H(+) [RHEA:15757]
  L-homoserine + NADP(+) = L-aspartate 4-semialdehyde + NADPH + H(+) [RHEA:15761]
Step 2 of 4: aspartate-semialdehyde dehydrogenase (EC 1.2.1.11). Genes: asd (BN863_360, T2KH73)
  L-aspartate 4-semialdehyde + phosphate + NADP(+) = 4-phospho-L-aspartate + NADPH + H(+) [RHEA:24284]
Step 3 of 4: 4-hydroxy-tetrahydrodipicolinate synthase (EC 4.3.3.7). Genes: dapA (BN863_23710, T2KNN9)
  L-aspartate 4-semialdehyde + pyruvate = (2S,4S)-4-hydroxy-2,3,4,5-tetrahydrodipicolinate + H2O + H(+) [RHEA:34171]
Step 4 of 4: 4-hydroxy-tetrahydrodipicolinate reductase (EC 1.17.1.8). Genes: dapB (BN863_22530, T2KMK3)
  (S)-2,3,4,5-tetrahydrodipicolinate + NADP(+) + H2O = (2S,4S)-4-hydroxy-2,3,4,5-tetrahydrodipicolinate + NADPH + H(+) [RHEA:35331]
  (S)-2,3,4,5-tetrahydrodipicolinate + NAD(+) + H2O = (2S,4S)-4-hydroxy-2,3,4,5-tetrahydrodipicolinate + NADH + H(+) [RHEA:35323]

Sub-pathway: DL-2,6-diaminopimelate from LL-2,6-diaminopimelate
Step 1 of 1: diaminopimelate epimerase (EC 5.1.1.7). Genes: dapF (BN863_23900, T2KMH6)
  (2S,6S)-2,6-diaminopimelate = meso-2,6-diaminopimelate [RHEA:15393]

Sub-pathway: L-lysine from DL-2,6-diaminopimelate
Step 1 of 1: diaminopimelate decarboxylase (EC 4.1.1.20). Genes: lysA (BN863_7400, T2KHX0)
  meso-2,6-diaminopimelate + H(+) = L-lysine + CO2 [RHEA:15101]
